Citric acid cycle in Barnesiella viscericola DSM 18177
Subsystem of AGORA2 Barnesiella viscericola DSM 18177, a genome-scale metabolic model of Barnesiella viscericola DSM 18177, version 2.01. It holds 10 reactions and 12 genes.

1. 2-oxoglutarate synthase (rev) (OOR2r), EC 1.2.7.3
   CO2 + Reduced ferredoxin + Succinyl-CoA <=> 2-Oxoglutarate + CoA + Oxidized ferredoxin + H+  (cytosol)
   Genes: (vorB or BARVI_RS06420) or BARVI_RS01655 or (BARVI_RS06415 or BARVI_RS01650) or BARVI_RS13070

2. succinate dehyrdogenase (SUCD4), EC 1.3.99.1
   FADH2 + Ubiquinone-8 <=> FAD + Ubiquinol-8  (cytosol)
   Genes: BARVI_RS07430 and BARVI_RS07425

3. fumarate reductase (FRD2), EC 1.3.99.1
   Fumarate + Menaquinol 8 => Menaquinone 8 + Succinate  (cytosol)
   Genes: BARVI_RS07430 or (BARVI_RS07430 and BARVI_RS07425)

4. succinate dehydrogenase (SUCD1), EC 1.3.5.2
   FAD + Succinate <=> FADH2 + Fumarate  (cytosol)
   Genes: BARVI_RS07425 and BARVI_RS07430 and unknown gene

5. fumarate reductase (FRD3), EC 1.3.99.1
   2-Demethylmenaquinol 8 + Fumarate => 2-Demethylmenaquinone 8 + Succinate  (cytosol)
   Genes: BARVI_RS07430 or (BARVI_RS07430 and BARVI_RS07425)

6. succinate dehydrogenase (irreversible) (SUCDi), EC 1.3.5.2
   Ubiquinone-8 + Succinate => Fumarate + Ubiquinol-8  (cytosol)
   Genes: BARVI_RS07430 or (BARVI_RS07425 and BARVI_RS07430)

7. fumarate reductase (FRD7), EC 1.3.99.1
   Fumarate + Ubiquinol-8 => Ubiquinone-8 + Succinate  (cytosol)

8. Fumarase (FUM), EC 4.2.1.2
   Fumarate + H2O <=> L-malate  (cytosol)
   Genes: BARVI_RS05550

9. Malate Dehydrogenase (MDH), EC 1.1.1.299, 1.1.1.37
   L-malate + NAD+ <=> H+ + NADH + Oxaloacetate  (cytosol)
   Genes: mdh or BARVI_RS03055

10. phosphoenolpyruvate carboxykinase (PPCKr), EC 4.1.1.49
   ATP + Oxaloacetate <=> ADP + CO2 + Phosphoenolpyruvate  (cytosol)
   Genes: pckA

Genes: BARVI_RS07430, BARVI_RS07425, BARVI_RS05550, mdh, BARVI_RS03055, vorB, BARVI_RS06420, BARVI_RS01655, BARVI_RS06415, BARVI_RS01650, BARVI_RS13070, pckA